TRNA-queuosine biosynthesis in Vallitalea guaymasensis

Class: tRNA modification. Proteins placed by automatic annotation (unreviewed entries).

Member: tRNA-guanosine(34) preQ1 transglycosylase (EC 2.4.2.29). Genes: tgt (HYG85_20580, A0A8J8ME37)
  7-aminomethyl-7-carbaguanine + guanosine(34) in tRNA = 7-aminomethyl-7-carbaguanosine(34) in tRNA + guanine [RHEA:24104]
Member: S-adenosylmethionine:tRNA ribosyltransferase-isomerase (EC 2.4.99.17). Genes: queA (HYG85_18235, A0A8J8MD94)
  7-aminomethyl-7-carbaguanosine(34) in tRNA + S-adenosyl-L-methionine = epoxyqueuosine(34) in tRNA + adenine + L-methionine + 2 H(+) [RHEA:32155]
